CTP biosynthesis via de novo pathway in Mucilaginibacter pallidiroseus

Class: Pyrimidine metabolism. Proteins placed by automatic annotation (unreviewed entries).

Sub-pathway: UDP from UMP (UMPK route)
Step 1 of 1: UMP kinase (EC 2.7.4.22). Genes: pyrH (FPZ43_18835, A0A563TXJ9)
  UMP + ATP = UDP + ADP [RHEA:24400]

Sub-pathway: CTP from UDP
Step 2 of 2: CTP synthase (glutamine hydrolyzing) (EC 6.3.4.2). Genes: pyrG (FPZ43_12535, A0A563UCH5)
  UTP + L-glutamine + ATP + H2O = CTP + L-glutamate + ADP + phosphate + 2 H(+) [RHEA:26426]
  UTP + NH4(+) + ATP = CTP + ADP + phosphate + 2 H(+) [RHEA:16597]
  L-glutamine + H2O = L-glutamate + NH4(+) [RHEA:15889]
